Pyridoxine 5'-phosphate biosynthesis in Bagarius yarrelli

Class: Cofactor biosynthesis. Proteins placed by automatic annotation (unreviewed entries).

Sub-pathway: pyridoxine 5'-phosphate from D-erythrose 4-phosphate
Step 3 of 5: phosphoserine transaminase (EC 2.6.1.52). Genes: Baya_13597 (A0A556V6M2)
  4-(phosphooxy)-L-threonine + 2-oxoglutarate = (R)-3-hydroxy-2-oxo-4-phosphooxybutanoate + L-glutamate [RHEA:16573]
  O-phospho-L-serine + 2-oxoglutarate = 3-phosphooxypyruvate + L-glutamate [RHEA:14329]
